# Aco004092 targets (part 2 of 3)

Organism: Ananas comosus
Source: PlantRegMap
Method: promoter scan with the factor's binding motif, no further support

Genes with the motif in their promoter, continued:
Aco009028, Aco009029, Aco009030, Aco009033, Aco009038, Aco009040, Aco009041, Aco009043, Aco009048, Aco009052, Aco009061, Aco009062, Aco009068, Aco009073, Aco009080, Aco009081, Aco009082, Aco009100, Aco009103, Aco009119, Aco009124, Aco009130, Aco009131, Aco009134, Aco009136,
Aco009137, Aco009138, Aco009141, Aco009145, Aco009150, Aco009152, Aco009153, Aco009156, Aco009157, Aco009159, Aco009160, Aco009161, Aco009172, Aco009175, Aco009183, Aco009184, Aco009185, Aco009188, Aco009190, Aco009195, Aco009203, Aco009211, Aco009214, Aco009215, Aco009216,
Aco009224, Aco009226, Aco009227, Aco009230, Aco009233, Aco009243, Aco009244, Aco009246, Aco009247, Aco009249, Aco009256, Aco009260, Aco009265, Aco009266, Aco009270, Aco009280, Aco009283, Aco009284, Aco009286, Aco009288, Aco009292, Aco009297, Aco009304, Aco009310, Aco009311,
Aco009313, Aco009314, Aco009315, Aco009317, Aco009320, Aco009321, Aco009323, Aco009330, Aco009333, Aco009335, Aco009337, Aco009339, Aco009340, Aco009345, Aco009348, Aco009349, Aco009350, Aco009351, Aco009353, Aco009362, Aco009366, Aco009367, Aco009368, Aco009371, Aco009372,
Aco009375, Aco009378, Aco009379, Aco009381, Aco009384, Aco009387, Aco009396, Aco009402, Aco009404, Aco009405, Aco009406, Aco009410, Aco009411, Aco009412, Aco009413, Aco009417, Aco009421, Aco009423, Aco009426, Aco009427, Aco009439, Aco009441, Aco009449, Aco009452, Aco009458,
Aco009460, Aco009464, Aco009466, Aco009471, Aco009472, Aco009474, Aco009477, Aco009487, Aco009492, Aco009495, Aco009496, Aco009500, Aco009501, Aco009506, Aco009515, Aco009521, Aco009523, Aco009531, Aco009540, Aco009541, Aco009545, Aco009546, Aco009549, Aco009553, Aco009563,
Aco009564, Aco009567, Aco009572, Aco009573, Aco009578, Aco009584, Aco009587, Aco009599, Aco009600, Aco009602, Aco009607, Aco009608, Aco009609, Aco009613, Aco009625, Aco009627, Aco009632, Aco009637, Aco009645, Aco009648, Aco009664, Aco009667, Aco009668, Aco009674, Aco009676,
Aco009681, Aco009687, Aco009688, Aco009689, Aco009690, Aco009691, Aco009692, Aco009702, Aco009710, Aco009714, Aco009725, Aco009726, Aco009727, Aco009730, Aco009734, Aco009739, Aco009740, Aco009744, Aco009746, Aco009747, Aco009758, Aco009762, Aco009766, Aco009772, Aco009782,
Aco009792, Aco009793, Aco009794, Aco009796, Aco009797, Aco009799, Aco009806, Aco009808, Aco009822, Aco009823, Aco009827, Aco009836, Aco009838, Aco009842, Aco009847, Aco009863, Aco009865, Aco009868, Aco009874, Aco009881, Aco009882, Aco009887, Aco009890, Aco009895, Aco009903,
Aco009912, Aco009914, Aco009916, Aco009918, Aco009923, Aco009932, Aco009933, Aco009935, Aco009936, Aco009938, Aco009945, Aco009946, Aco009951, Aco009961, Aco009962, Aco009968, Aco009969, Aco009974, Aco009980, Aco009985, Aco009986, Aco009987, Aco009988, Aco009990, Aco009991,
Aco009992, Aco009993, Aco009996, Aco009997, Aco009999, Aco010001, Aco010002, Aco010003, Aco010012, Aco010013, Aco010018, Aco010022, Aco010023, Aco010027, Aco010029, Aco010032, Aco010051, Aco010075, Aco010083, Aco010087, Aco010088, Aco010095, Aco010096, Aco010097, Aco010105,
Aco010106, Aco010109, Aco010113, Aco010115, Aco010124, Aco010125, Aco010127, Aco010135, Aco010139, Aco010141, Aco010142, Aco010143, Aco010152, Aco010153, Aco010154, Aco010156, Aco010157, Aco010163, Aco010169, Aco010170, Aco010173, Aco010174, Aco010178, Aco010183, Aco010184,
Aco010186, Aco010188, Aco010190, Aco010191, Aco010196, Aco010198, Aco010206, Aco010214, Aco010216, Aco010219, Aco010224, Aco010227, Aco010228, Aco010231, Aco010232, Aco010233, Aco010234, Aco010241, Aco010242, Aco010251, Aco010254, Aco010266, Aco010268, Aco010271, Aco010275,
Aco010276, Aco010278, Aco010279, Aco010284, Aco010285, Aco010288, Aco010289, Aco010291, Aco010297, Aco010301, Aco010302, Aco010305, Aco010309, Aco010311, Aco010312, Aco010315, Aco010321, Aco010326, Aco010327, Aco010329, Aco010332, Aco010334, Aco010337, Aco010343, Aco010344,
Aco010352, Aco010354, Aco010356, Aco010357, Aco010359, Aco010362, Aco010386, Aco010387, Aco010389, Aco010397, Aco010400, Aco010407, Aco010409, Aco010412, Aco010414, Aco010417, Aco010421, Aco010424, Aco010430, Aco010431, Aco010432, Aco010438, Aco010442, Aco010455, Aco010486,
Aco010487, Aco010489, Aco010495, Aco010498, Aco010499, Aco010500, Aco010503, Aco010504, Aco010506, Aco010515, Aco010516, Aco010518, Aco010521, Aco010523, Aco010526, Aco010527, Aco010532, Aco010533, Aco010536, Aco010538, Aco010541, Aco010544, Aco010545, Aco010548, Aco010556,
Aco010557, Aco010561, Aco010564, Aco010565, Aco010568, Aco010572, Aco010581, Aco010584, Aco010587, Aco010589, Aco010592, Aco010600, Aco010602, Aco010603, Aco010607, Aco010611, Aco010612, Aco010613, Aco010614, Aco010615, Aco010617, Aco010621, Aco010625, Aco010629, Aco010631,
Aco010635, Aco010636, Aco010638, Aco010641, Aco010642, Aco010647, Aco010650, Aco010664, Aco010665, Aco010678, Aco010682, Aco010686, Aco010697, Aco010702, Aco010712, Aco010714, Aco010715, Aco010720, Aco010723, Aco010726, Aco010731, Aco010733, Aco010739, Aco010746, Aco010750,
Aco010752, Aco010753, Aco010760, Aco010762, Aco010766, Aco010775, Aco010777, Aco010778, Aco010783, Aco010796, Aco010809, Aco010813, Aco010816, Aco010819, Aco010824, Aco010829, Aco010838, Aco010839, Aco010845, Aco010846, Aco010847, Aco010848, Aco010859, Aco010861, Aco010864,
Aco010871, Aco010875, Aco010878, Aco010881, Aco010890, Aco010905, Aco010906, Aco010907, Aco010910, Aco010911, Aco010933, Aco010934, Aco010941, Aco010943, Aco010944, Aco010952, Aco010954, Aco010956, Aco010958, Aco010960, Aco010962, Aco010963, Aco010966, Aco010967, Aco010996,
Aco010999, Aco011004, Aco011010, Aco011012, Aco011014, Aco011015, Aco011018, Aco011023, Aco011024, Aco011026, Aco011029, Aco011031, Aco011032, Aco011042, Aco011043, Aco011047, Aco011049, Aco011052, Aco011053, Aco011056, Aco011066, Aco011067, Aco011069, Aco011074, Aco011076,
Aco011082, Aco011083, Aco011086, Aco011088, Aco011089, Aco011091, Aco011093, Aco011094, Aco011098, Aco011100, Aco011103, Aco011112, Aco011113, Aco011114, Aco011115, Aco011122, Aco011130, Aco011132, Aco011133, Aco011139, Aco011143, Aco011170, Aco011172, Aco011173, Aco011176,
Aco011180, Aco011184, Aco011186, Aco011187, Aco011188, Aco011190, Aco011195, Aco011198, Aco011199, Aco011200, Aco011201, Aco011202, Aco011209, Aco011212, Aco011213, Aco011216, Aco011217, Aco011223, Aco011233, Aco011234, Aco011235, Aco011237, Aco011238, Aco011244, Aco011245,
Aco011247, Aco011248, Aco011251, Aco011252, Aco011256, Aco011258, Aco011259, Aco011275, Aco011279, Aco011281, Aco011287, Aco011288, Aco011291, Aco011293, Aco011295, Aco011296, Aco011297, Aco011301, Aco011306, Aco011307, Aco011312, Aco011314, Aco011317, Aco011324, Aco011326,
Aco011335, Aco011344, Aco011351, Aco011352, Aco011360, Aco011361, Aco011362, Aco011363, Aco011374, Aco011375, Aco011376, Aco011385, Aco011387, Aco011392, Aco011395, Aco011397, Aco011400, Aco011401, Aco011402, Aco011406, Aco011411, Aco011412, Aco011413, Aco011416, Aco011418,
Aco011420, Aco011426, Aco011428, Aco011430, Aco011431, Aco011435, Aco011443, Aco011445, Aco011448, Aco011449, Aco011460, Aco011465, Aco011469, Aco011473, Aco011475, Aco011484, Aco011490, Aco011501, Aco011507, Aco011510, Aco011517, Aco011520, Aco011521, Aco011523, Aco011524,
Aco011526, Aco011528, Aco011529, Aco011531, Aco011533, Aco011536, Aco011537, Aco011539, Aco011544, Aco011545, Aco011546, Aco011547, Aco011548, Aco011552, Aco011554, Aco011555, Aco011556, Aco011558, Aco011563, Aco011565, Aco011568, Aco011569, Aco011572, Aco011575, Aco011578,
Aco011580, Aco011581, Aco011583, Aco011584, Aco011593, Aco011596, Aco011597, Aco011605, Aco011606, Aco011609, Aco011610, Aco011615, Aco011621, Aco011622, Aco011626, Aco011627, Aco011628, Aco011638, Aco011645, Aco011650, Aco011655, Aco011658, Aco011661, Aco011662, Aco011665,
Aco011667, Aco011669, Aco011671, Aco011674, Aco011681, Aco011682, Aco011686, Aco011690, Aco011699, Aco011713, Aco011714, Aco011715, Aco011719, Aco011721, Aco011722, Aco011725, Aco011729, Aco011730, Aco011735, Aco011738, Aco011741, Aco011744, Aco011745, Aco011746, Aco011754,
Aco011757, Aco011762, Aco011769, Aco011773, Aco011777, Aco011784, Aco011794, Aco011796, Aco011806, Aco011808, Aco011810, Aco011813, Aco011814, Aco011817, Aco011818, Aco011822, Aco011823, Aco011828, Aco011829, Aco011837, Aco011838, Aco011844, Aco011851, Aco011852, Aco011856,
Aco011858, Aco011859, Aco011862, Aco011863, Aco011864, Aco011865, Aco011866, Aco011868, Aco011871, Aco011874, Aco011876, Aco011879, Aco011882, Aco011885, Aco011887, Aco011891, Aco011897, Aco011898, Aco011899, Aco011900, Aco011905, Aco011909, Aco011910, Aco011918, Aco011919,
Aco011920, Aco011926, Aco011930, Aco011959, Aco011960, Aco011962, Aco011963, Aco011966, Aco011967, Aco011972, Aco011973, Aco011974, Aco011977, Aco011985, Aco011986, Aco011990, Aco011998, Aco012006, Aco012009, Aco012012, Aco012015, Aco012017, Aco012021, Aco012022, Aco012023,
Aco012024, Aco012026, Aco012034, Aco012036, Aco012038, Aco012039, Aco012040, Aco012044, Aco012050, Aco012054, Aco012058, Aco012059, Aco012060, Aco012061, Aco012063, Aco012064, Aco012065, Aco012068, Aco012073, Aco012074, Aco012076, Aco012080, Aco012083, Aco012084, Aco012085,
Aco012088, Aco012094, Aco012095, Aco012096, Aco012100, Aco012104, Aco012107, Aco012109, Aco012111, Aco012112, Aco012113, Aco012114, Aco012119, Aco012120, Aco012122, Aco012126, Aco012131, Aco012134, Aco012136, Aco012142, Aco012144, Aco012145, Aco012151, Aco012167, Aco012175,
Aco012182, Aco012183, Aco012187, Aco012189, Aco012190, Aco012192, Aco012199, Aco012206, Aco012208, Aco012215, Aco012222, Aco012223, Aco012224, Aco012230, Aco012231, Aco012232, Aco012240, Aco012241, Aco012243, Aco012247, Aco012250, Aco012251, Aco012252, Aco012256, Aco012257,
Aco012259, Aco012263, Aco012267, Aco012268, Aco012270, Aco012271, Aco012274, Aco012282, Aco012285, Aco012286, Aco012295, Aco012298, Aco012301, Aco012303, Aco012309, Aco012314, Aco012315, Aco012317, Aco012320, Aco012322, Aco012324, Aco012325, Aco012328, Aco012329, Aco012337,
Aco012340, Aco012341, Aco012342, Aco012345, Aco012347, Aco012355, Aco012356, Aco012357, Aco012362, Aco012364, Aco012365, Aco012366, Aco012369, Aco012373, Aco012374, Aco012375, Aco012376, Aco012377, Aco012378, Aco012382, Aco012383, Aco012385, Aco012386, Aco012396, Aco012399,
Aco012401, Aco012403, Aco012404, Aco012405, Aco012407, Aco012409, Aco012410, Aco012414, Aco012416, Aco012420, Aco012421, Aco012426, Aco012427, Aco012438, Aco012440, Aco012443, Aco012451, Aco012454, Aco012455, Aco012458, Aco012468, Aco012469, Aco012486, Aco012487, Aco012491,
Aco012492, Aco012494, Aco012498, Aco012505, Aco012507, Aco012535, Aco012541, Aco012542, Aco012550, Aco012573, Aco012574, Aco012583, Aco012587, Aco012593, Aco012596, Aco012597, Aco012602, Aco012607, Aco012608, Aco012615, Aco012619, Aco012620, Aco012623, Aco012627, Aco012633,
Aco012634, Aco012637, Aco012642, Aco012650, Aco012651, Aco012652, Aco012655, Aco012662, Aco012664, Aco012667, Aco012688, Aco012691, Aco012694, Aco012704, Aco012705, Aco012707, Aco012712, Aco012716, Aco012720, Aco012723, Aco012725, Aco012726, Aco012729, Aco012731, Aco012736,
Aco012749, Aco012750, Aco012754, Aco012767, Aco012775, Aco012778, Aco012788, Aco012789, Aco012793, Aco012794, Aco012798, Aco012801, Aco012802, Aco012806, Aco012807, Aco012808, Aco012809, Aco012810, Aco012816, Aco012820, Aco012821, Aco012822, Aco012823, Aco012826, Aco012828,
Aco012829, Aco012830, Aco012835, Aco012839, Aco012841, Aco012843, Aco012844, Aco012851, Aco012852, Aco012853, Aco012856, Aco012860, Aco012862, Aco012863, Aco012866, Aco012869, Aco012874, Aco012876, Aco012886, Aco012892, Aco012893, Aco012901, Aco012904, Aco012913, Aco012915,
Aco012925, Aco012926, Aco012927, Aco012930, Aco012937, Aco012938, Aco012940, Aco012943, Aco012948, Aco012949, Aco012950, Aco012956, Aco012957, Aco012958, Aco012965, Aco012967, Aco012986, Aco012987, Aco012999, Aco013000, Aco013007, Aco013013, Aco013014, Aco013017, Aco013022,
Aco013024, Aco013030, Aco013036, Aco013045, Aco013057, Aco013060, Aco013061, Aco013070, Aco013071, Aco013073, Aco013075, Aco013079, Aco013080, Aco013084, Aco013086, Aco013087, Aco013088, Aco013090, Aco013103, Aco013106, Aco013107, Aco013110, Aco013124, Aco013126, Aco013129,
Aco013137, Aco013143, Aco013145, Aco013146, Aco013148, Aco013155, Aco013156, Aco013157, Aco013162, Aco013163, Aco013170, Aco013171, Aco013172, Aco013175, Aco013179, Aco013180, Aco013182, Aco013185, Aco013186, Aco013187, Aco013192, Aco013195, Aco013201, Aco013204, Aco013207,
Aco013213, Aco013214, Aco013218, Aco013220, Aco013221, Aco013222, Aco013224, Aco013231, Aco013232, Aco013248, Aco013250, Aco013257, Aco013266, Aco013271, Aco013272, Aco013273, Aco013274, Aco013275, Aco013276, Aco013278, Aco013281, Aco013282, Aco013285, Aco013289, Aco013294,
Aco013299, Aco013301, Aco013302, Aco013306, Aco013311, Aco013320, Aco013321, Aco013330, Aco013335, Aco013338, Aco013339, Aco013341, Aco013344, Aco013349, Aco013351, Aco013352, Aco013353, Aco013354, Aco013360, Aco013361, Aco013368, Aco013369, Aco013371, Aco013374, Aco013379,
Aco013383, Aco013391, Aco013392, Aco013393, Aco013397, Aco013400, Aco013402, Aco013412, Aco013416, Aco013417, Aco013418, Aco013421, Aco013422, Aco013425, Aco013429, Aco013440, Aco013442, Aco013443, Aco013445, Aco013446, Aco013448, Aco013449, Aco013453, Aco013455, Aco013456,
Aco013458, Aco013464, Aco013469, Aco013472, Aco013473, Aco013474, Aco013476, Aco013478, Aco013487, Aco013489, Aco013492, Aco013497, Aco013499, Aco013504, Aco013505, Aco013506, Aco013516, Aco013518, Aco013520, Aco013522, Aco013528, Aco013530, Aco013531, Aco013536, Aco013541,
Aco013544, Aco013545, Aco013557, Aco013560, Aco013561, Aco013563, Aco013565, Aco013566, Aco013567, Aco013571, Aco013575, Aco013576, Aco013586, Aco013587, Aco013589, Aco013590, Aco013592, Aco013593, Aco013594, Aco013596, Aco013599, Aco013600, Aco013607, Aco013609, Aco013610,
Aco013612, Aco013614, Aco013615, Aco013616, Aco013618, Aco013622, Aco013625, Aco013626, Aco013628, Aco013629, Aco013631, Aco013633, Aco013634, Aco013637, Aco013640, Aco013645, Aco013646, Aco013652, Aco013654, Aco013661, Aco013663, Aco013667, Aco013668, Aco013669, Aco013670,
Aco013675, Aco013679, Aco013682, Aco013690, Aco013700, Aco013703, Aco013705, Aco013706, Aco013708, Aco013710, Aco013711, Aco013713, Aco013717, Aco013719, Aco013721, Aco013722, Aco013723, Aco013724, Aco013725, Aco013726, Aco013728, Aco013732, Aco013738, Aco013740, Aco013742,
Aco013743, Aco013744, Aco013755, Aco013757, Aco013766, Aco013773, Aco013784, Aco013785, Aco013786, Aco013795, Aco013799, Aco013805, Aco013817, Aco013818, Aco013819, Aco013822, Aco013824, Aco013830, Aco013833, Aco013837, Aco013838, Aco013849, Aco013851, Aco013852, Aco013854,
Aco013857, Aco013861, Aco013862, Aco013863, Aco013868, Aco013871, Aco013873, Aco013875, Aco013876, Aco013880, Aco013881, Aco013885, Aco013886, Aco013888, Aco013889, Aco013891, Aco013893, Aco013895, Aco013904, Aco013909, Aco013913, Aco013943, Aco013947, Aco013952, Aco013953,
Aco013955, Aco013971, Aco013977, Aco013982, Aco013983, Aco013985, Aco013988, Aco013990, Aco014001, Aco014005, Aco014010, Aco014011, Aco014012, Aco014017, Aco014018, Aco014020, Aco014025, Aco014030, Aco014032, Aco014033, Aco014034, Aco014039, Aco014040, Aco014045, Aco014052,
Aco014057, Aco014059, Aco014062, Aco014063, Aco014072, Aco014073, Aco014074, Aco014076, Aco014079, Aco014084, Aco014086, Aco014087, Aco014099, Aco014104, Aco014108, Aco014110, Aco014117, Aco014118, Aco014124, Aco014127, Aco014130, Aco014138, Aco014139, Aco014147, Aco014149,
Aco014164, Aco014168, Aco014170, Aco014185, Aco014190, Aco014192, Aco014197, Aco014198, Aco014199, Aco014203, Aco014205, Aco014208, Aco014211, Aco014214, Aco014219, Aco014220, Aco014227, Aco014228, Aco014231, Aco014233, Aco014236, Aco014237, Aco014238, Aco014242, Aco014243,
Aco014245, Aco014247, Aco014253, Aco014254, Aco014255, Aco014258, Aco014262, Aco014270, Aco014271, Aco014273, Aco014275, Aco014284, Aco014285, Aco014286, Aco014287, Aco014288, Aco014289, Aco014292, Aco014301, Aco014304, Aco014305, Aco014308, Aco014309, Aco014311, Aco014312,
Aco014319, Aco014320, Aco014321, Aco014340, Aco014343, Aco014350, Aco014351, Aco014353, Aco014355, Aco014357, Aco014358, Aco014360, Aco014361, Aco014365, Aco014367, Aco014371, Aco014375, Aco014377, Aco014379, Aco014383, Aco014384, Aco014388, Aco014390, Aco014398, Aco014399,
Aco014410, Aco014415, Aco014419, Aco014420, Aco014422, Aco014423, Aco014425, Aco014431, Aco014433, Aco014436, Aco014447, Aco014449, Aco014451, Aco014453, Aco014457, Aco014461, Aco014462, Aco014464, Aco014469, Aco014471, Aco014475, Aco014478, Aco014489, Aco014491, Aco014492,
Aco014496, Aco014506, Aco014507, Aco014513, Aco014516, Aco014518, Aco014522, Aco014533, Aco014534, Aco014535, Aco014538, Aco014549, Aco014550, Aco014551, Aco014558, Aco014562, Aco014568, Aco014578, Aco014583, Aco014588, Aco014589, Aco014590, Aco014593, Aco014595, Aco014596,
Aco014599, Aco014601, Aco014607, Aco014611, Aco014612, Aco014617, Aco014618, Aco014622, Aco014629, Aco014630, Aco014633, Aco014635, Aco014637, Aco014640, Aco014641, Aco014651, Aco014653, Aco014654, Aco014658, Aco014660, Aco014661, Aco014662, Aco014665, Aco014667, Aco014671,
Aco014677, Aco014679, Aco014682, Aco014685, Aco014687, Aco014688, Aco014695, Aco014698, Aco014700, Aco014701, Aco014706, Aco014708, Aco014711, Aco014713, Aco014720, Aco014721, Aco014722, Aco014730, Aco014731, Aco014735, Aco014736, Aco014740, Aco014747, Aco014750, Aco014751,
Aco014754, Aco014756, Aco014759, Aco014778, Aco014779, Aco014782, Aco014783, Aco014785, Aco014787, Aco014788, Aco014791, Aco014792, Aco014793, Aco014796, Aco014799, Aco014800, Aco014801, Aco014802, Aco014804, Aco014820, Aco014821, Aco014824, Aco014827, Aco014829, Aco014831,
Aco014832, Aco014834, Aco014835, Aco014836, Aco014837, Aco014841, Aco014843, Aco014846, Aco014849, Aco014854, Aco014860, Aco014865, Aco014873, Aco014876, Aco014877, Aco014881, Aco014886, Aco014890, Aco014901, Aco014906, Aco014908, Aco014915, Aco014916, Aco014917, Aco014919,
Aco014922, Aco014926, Aco014930, Aco014934, Aco014936, Aco014938, Aco014942, Aco014945, Aco014954, Aco014955, Aco014956, Aco014962, Aco014972, Aco014973, Aco014976, Aco014978, Aco014980, Aco014981, Aco014982, Aco014983, Aco014986, Aco014988, Aco014989, Aco014993, Aco014996,
Aco014998, Aco015002, Aco015005, Aco015006, Aco015011, Aco015012, Aco015021, Aco015027, Aco015030, Aco015040, Aco015047, Aco015049, Aco015051, Aco015052, Aco015056, Aco015063, Aco015065, Aco015074, Aco015075, Aco015078, Aco015079, Aco015088, Aco015095, Aco015108, Aco015123,
Aco015125, Aco015128, Aco015130, Aco015131, Aco015132, Aco015142, Aco015146, Aco015149, Aco015157, Aco015160, Aco015162, Aco015169, Aco015174, Aco015177, Aco015179, Aco015182, Aco015184, Aco015187, Aco015188, Aco015194, Aco015195, Aco015200, Aco015202, Aco015210, Aco015213,
Aco015217, Aco015218, Aco015219, Aco015228, Aco015229, Aco015230, Aco015241, Aco015243, Aco015244, Aco015245, Aco015246, Aco015247, Aco015248, Aco015252, Aco015253, Aco015256, Aco015259, Aco015260, Aco015261, Aco015265, Aco015266, Aco015272, Aco015280, Aco015281, Aco015291,
Aco015296, Aco015299, Aco015300, Aco015304, Aco015306, Aco015307, Aco015327, Aco015328, Aco015337, Aco015338, Aco015341, Aco015352, Aco015359, Aco015360, Aco015361, Aco015363, Aco015366, Aco015369, Aco015370, Aco015372, Aco015374, Aco015379, Aco015380, Aco015381, Aco015382,
Aco015383, Aco015384, Aco015385, Aco015386, Aco015387, Aco015390, Aco015391, Aco015393, Aco015395, Aco015398, Aco015401, Aco015407, Aco015421, Aco015424, Aco015431, Aco015432, Aco015434, Aco015435, Aco015439, Aco015444, Aco015446, Aco015460, Aco015463, Aco015467, Aco015468,
Aco015469, Aco015474, Aco015475, Aco015479, Aco015480, Aco015481, Aco015491, Aco015493, Aco015500, Aco015501, Aco015503, Aco015512, Aco015518, Aco015527, Aco015530, Aco015534, Aco015535, Aco015537, Aco015538, Aco015542, Aco015544, Aco015547, Aco015549, Aco015559, Aco015564,
Aco015566, Aco015571, Aco015574, Aco015577, Aco015579, Aco015581, Aco015582, Aco015586, Aco015597, Aco015600, Aco015603, Aco015604, Aco015605, Aco015606, Aco015608, Aco015610, Aco015614, Aco015615, Aco015616, Aco015619, Aco015622, Aco015626, Aco015628, Aco015629, Aco015633,
Aco015640, Aco015641, Aco015645, Aco015646, Aco015657, Aco015658, Aco015659, Aco015661, Aco015662, Aco015664, Aco015672, Aco015676, Aco015677, Aco015679, Aco015681, Aco015684, Aco015687, Aco015689, Aco015694, Aco015695, Aco015696, Aco015698, Aco015699, Aco015704, Aco015705,
Aco015708, Aco015709, Aco015712, Aco015714, Aco015715, Aco015716, Aco015718, Aco015719, Aco015722, Aco015724, Aco015725, Aco015727, Aco015729, Aco015730, Aco015731, Aco015733, Aco015735, Aco015738, Aco015740, Aco015741, Aco015742, Aco015751, Aco015760, Aco015764, Aco015771,
Aco015777, Aco015782, Aco015783, Aco015790, Aco015791, Aco015793, Aco015797, Aco015799, Aco015803, Aco015806, Aco015816, Aco015826, Aco015827, Aco015830, Aco015831, Aco015833, Aco015835, Aco015840, Aco015841, Aco015843, Aco015844, Aco015845, Aco015846, Aco015847, Aco015848,
Aco015852, Aco015860, Aco015863, Aco015864, Aco015877, Aco015879, Aco015880, Aco015890, Aco015895, Aco015899, Aco015900, Aco015908, Aco015911, Aco015916, Aco015924, Aco015925, Aco015932, Aco015964, Aco015966, Aco015967, Aco015968, Aco015970, Aco015971, Aco015974, Aco015975,
Aco015982, Aco015989, Aco015990, Aco015998, Aco016006, Aco016013, Aco016018, Aco016021, Aco016022, Aco016023, Aco016024, Aco016025, Aco016027, Aco016028, Aco016031, Aco016032, Aco016038, Aco016039, Aco016041, Aco016049, Aco016053, Aco016054, Aco016055, Aco016058, Aco016059,
Aco016060, Aco016061, Aco016064, Aco016065, Aco016068, Aco016069, Aco016071, Aco016072, Aco016073, Aco016074, Aco016076, Aco016078, Aco016080, Aco016087, Aco016093, Aco016094, Aco016095, Aco016102, Aco016103, Aco016106, Aco016109, Aco016112, Aco016114, Aco016115, Aco016125,
Aco016126, Aco016128, Aco016133, Aco016134, Aco016136, Aco016137, Aco016140, Aco016141, Aco016142, Aco016144, Aco016145, Aco016148, Aco016151, Aco016152, Aco016154, Aco016159, Aco016161, Aco016167, Aco016169, Aco016177, Aco016179, Aco016182, Aco016185, Aco016192, Aco016195,
Aco016198, Aco016200, Aco016201, Aco016203, Aco016208, Aco016213, Aco016214, Aco016218, Aco016219, Aco016222, Aco016225, Aco016228, Aco016230, Aco016232, Aco016235, Aco016238, Aco016239, Aco016241, Aco016249, Aco016251, Aco016255, Aco016257, Aco016258, Aco016267, Aco016269,
Aco016274, Aco016277, Aco016285, Aco016287, Aco016308, Aco016314, Aco016315, Aco016317, Aco016320, Aco016322, Aco016323, Aco016333, Aco016345, Aco016346, Aco016350, Aco016353, Aco016360, Aco016361, Aco016372, Aco016373, Aco016375, Aco016376, Aco016381, Aco016382, Aco016387,
Aco016392, Aco016394, Aco016402, Aco016404, Aco016408, Aco016411, Aco016412, Aco016413, Aco016414, Aco016420, Aco016421, Aco016431, Aco016432, Aco016435, Aco016436, Aco016437, Aco016442, Aco016472, Aco016473, Aco016474, Aco016480, Aco016490, Aco016496, Aco016499, Aco016507,
Aco016510, Aco016512, Aco016513, Aco016515, Aco016516, Aco016518, Aco016522, Aco016524, Aco016531, Aco016537, Aco016539, Aco016540, Aco016541, Aco016562, Aco016565, Aco016566, Aco016567, Aco016573, Aco016574, Aco016575, Aco016583, Aco016584, Aco016591, Aco016592, Aco016594,
Aco016595, Aco016603, Aco016605, Aco016606, Aco016607, Aco016608, Aco016611, Aco016614, Aco016617, Aco016618, Aco016619, Aco016620, Aco016623, Aco016639, Aco016643, Aco016646, Aco016650, Aco016653, Aco016654, Aco016658, Aco016662, Aco016664, Aco016669, Aco016672, Aco016673,
Aco016675, Aco016678, Aco016679, Aco016689, Aco016690, Aco016691, Aco016692, Aco016702, Aco016703, Aco016707, Aco016708, Aco016711, Aco016720, Aco016728, Aco016735, Aco016736, Aco016737, Aco016742, Aco016746, Aco016751, Aco016754, Aco016755, Aco016757, Aco016761, Aco016765,
Aco016767, Aco016770, Aco016776, Aco016780, Aco016785, Aco016799, Aco016807, Aco016810, Aco016814, Aco016824, Aco016826, Aco016827, Aco016828, Aco016830, Aco016831, Aco016832, Aco016837, Aco016843, Aco016844, Aco016847, Aco016848, Aco016851, Aco016852, Aco016856, Aco016860,
Aco016871, Aco016882, Aco016885, Aco016886, Aco016887, Aco016888, Aco016891, Aco016895, Aco016896, Aco016899, Aco016902, Aco016908, Aco016914, Aco016919, Aco016920, Aco016923, Aco016925, Aco016927, Aco016928, Aco016932, Aco016939, Aco016942, Aco016945, Aco016947, Aco016956,
Aco016961, Aco016966, Aco016967, Aco016969, Aco016972, Aco016982, Aco016983, Aco016986, Aco016990, Aco016995, Aco016998, Aco016999, Aco017005, Aco017007, Aco017010, Aco017014, Aco017018, Aco017021, Aco017022, Aco017024, Aco017025, Aco017032, Aco017033, Aco017034, Aco017039,
Aco017042, Aco017044, Aco017048, Aco017050, Aco017051, Aco017060, Aco017063, Aco017066, Aco017068, Aco017075, Aco017080, Aco017082, Aco017088, Aco017090, Aco017094, Aco017096, Aco017097, Aco017103, Aco017109, Aco017116, Aco017118, Aco017120, Aco017124, Aco017125, Aco017128,
Aco017130, Aco017131, Aco017132, Aco017134, Aco017135, Aco017136, Aco017137, Aco017139, Aco017140, Aco017145, Aco017148, Aco017155, Aco017158, Aco017159, Aco017164, Aco017167, Aco017171, Aco017175, Aco017177, Aco017179, Aco017183, Aco017186, Aco017187, Aco017198, Aco017200,
Aco017204, Aco017207, Aco017211, Aco017213, Aco017219, Aco017232, Aco017234, Aco017236, Aco017241, Aco017243, Aco017244, Aco017248, Aco017249, Aco017250, Aco017253, Aco017255, Aco017260, Aco017261, Aco017265, Aco017268, Aco017269, Aco017274, Aco017276, Aco017277, Aco017280,
Aco017285, Aco017286, Aco017290, Aco017291, Aco017292, Aco017294, Aco017301, Aco017306, Aco017320, Aco017326, Aco017331, Aco017332, Aco017335, Aco017336, Aco017338, Aco017345, Aco017348, Aco017349, Aco017352, Aco017363, Aco017374, Aco017378, Aco017380, Aco017391, Aco017394,
Aco017395, Aco017396, Aco017403, Aco017408, Aco017411, Aco017412, Aco017419, Aco017420, Aco017429, Aco017430, Aco017431, Aco017432, Aco017437, Aco017438, Aco017440, Aco017445, Aco017446, Aco017449, Aco017450, Aco017451, Aco017452, Aco017453, Aco017457, Aco017458, Aco017459,
Aco017462, Aco017465, Aco017479, Aco017480, Aco017482, Aco017487, Aco017488, Aco017489, Aco017491, Aco017493, Aco017494, Aco017496, Aco017501, Aco017502, Aco017504, Aco017507, Aco017510, Aco017512, Aco017515, Aco017517, Aco017521, Aco017522, Aco017523, Aco017530, Aco017533,
Aco017534, Aco017535, Aco017537, Aco017541, Aco017542, Aco017545, Aco017547, Aco017549, Aco017556, Aco017570, Aco017593, Aco017595, Aco017601, Aco017602, Aco017604, Aco017607, Aco017616, Aco017617, Aco017624, Aco017637, Aco017642, Aco017654, Aco017656, Aco017662, Aco017663,
Aco017665, Aco017679, Aco017683, Aco017685, Aco017686, Aco017694, Aco017701, Aco017702, Aco017704, Aco017719, Aco017723, Aco017726, Aco017727, Aco017728, Aco017732, Aco017733, Aco017734, Aco017737, Aco017738, Aco017739, Aco017740, Aco017745, Aco017747, Aco017748, Aco017753,
Aco017754, Aco017765, Aco017766, Aco017769, Aco017774, Aco017780, Aco017792, Aco017803, Aco017805, Aco017806, Aco017807, Aco017811, Aco017816, Aco017817, Aco017818, Aco017820, Aco017822, Aco017824, Aco017825, Aco017826, Aco017827, Aco017828, Aco017829, Aco017830, Aco017831,
Aco017834, Aco017837, Aco017847, Aco017848, Aco017853, Aco017858, Aco017867, Aco017869, Aco017873, Aco017874, Aco017898, Aco017901, Aco017903, Aco017911, Aco017925, Aco017933, Aco017940, Aco017944, Aco017950, Aco017951, Aco017954, Aco017957, Aco017958, Aco017959, Aco017962
